Uracil Degradation III (PW685932)

Organism: Oxalobacter formigenes OXCC13
Category: Metabolic
Propagated by homology from PW002026

Summary:
Uracil is a pyrimidine nucleobase found in RNA, and can be used as a source of nitrogen for E. coli. There are at least three pathways through which uracil is degraded. This one begins with uracil, which originates from purine degradation. The putative monooxygenase enzyme rutA catalyzes the breakdown of uracil into peroxyaminoacrylate, using FMNH2 as a cofactor. Peroxyaminoacrylate is then broken down into both carbamic acid and 3-aminoacrylate following the addition of a water molecule by the putative isochorismatase family protein rutB. Carbamic acid can then spontaneously, with the addition of a hydrogen ion, split into an ammonium ion and a molecule of carbon dioxide. 3-aminoacrylate, on the other hand, is catalyzed by the UPF0076 protein rutC to form 2-aminoacrylic acid. This compound enters into a reaction catalyzed by protein rutD, which adds a water molecule and hydrogen ion and forms malonic semialdehyde with ammonium being a byproduct. Finally, the putative NADH dehydrogenase/NAD(P)H nitroreductase rutE complex converts malonic semialdehyde into hydroxypropionic acid, which is then used to form other necessary chemicals. The ammonium ions produced will be the important source of nitrogen for the bacteria.

Proteins:
Isochorismatase

Genes in the diagram:
OFBG_01174, OFBG_00846, OFBG_00359, OFBG_01700, uvrC, OFBG_00492

Compounds and other labels in the diagram:
2-Aminoacrylic acid; 3-Aminoacrylate; Ammonium; an unknown oxidized electron acceptor; an unknown reduced electron acceptor; Carbamic acid; Carbon dioxide; Flavin Mononucleotide; FMNH2; Hydrogen Ion; Hydroxypropionic acid; Malonic semialdehyde; NADP; NADPH; Oxygen; Peroxyaminoacrylate; Protein; Uracil; Water